Tyrosine metabolism - Pseudoxanthomonas suwonensis 11-1
KEGG pathway psu00350
Organism: Pseudoxanthomonas suwonensis 11-1 (Prokaryotes > Bacteria > other Gammaproteobacteria > Pseudoxanthomonas)
Derived from the reference map by orthology, which does not show that the pathway is active here.
Class: Metabolism > Amino acid metabolism

Tyrosine degradation, tyrosine => homogentisate (module M00044, complete in this genome)
1. L-Tyrosine <=> 3-(4-Hydroxyphenyl)pyruvate. L-Tyrosine + 2-Oxoglutarate <=> 3-(4-Hydroxyphenyl)pyruvate + L-Glutamate (R00734, EC 2.6.1.57, 2.6.1.9). Catalysed by histidinol-phosphate aminotransferase: Psesu_1735, Psesu_1818; aromatic-amino-acid transaminase: Psesu_0039.
2. 3-(4-Hydroxyphenyl)pyruvate => Homogentisate. 3-(4-Hydroxyphenyl)pyruvate + Oxygen <=> Homogentisate + CO2 (R02521, EC 1.13.11.27). Catalysed by 4-hydroxyphenylpyruvate dioxygenase: Psesu_2516.
3. Homogentisate => 4-Maleylacetoacetate. Homogentisate + Oxygen <=> 4-Maleylacetoacetate (R02519, EC 1.13.11.5). Catalysed by homogentisate 1,2-dioxygenase: Psesu_2515.
4. 4-Maleylacetoacetate <=> 4-Fumarylacetoacetate (R03181, EC 5.2.1.2). Catalysed by maleylacetoacetate isomerase: Psesu_2468.
5. 4-Fumarylacetoacetate => Acetoacetate + Fumarate. Acetoacetate + Fumarate <=> 4-Fumarylacetoacetate + H2O (R01364, EC 3.7.1.2). Catalysed by fumarylacetoacetate (FAA) hydrolase: Psesu_2469.

Further reactions
- 3-Fumarylpyruvate => Pyruvate + Fumarate. 3-Fumarylpyruvate + H2O <=> Fumarate + Pyruvate (R01085, EC 3.7.1.20). Catalysed by fumarylpyruvate hydrolase: Psesu_0479.
- 3,4-Dihydroxyphenylethyleneglycol <=> 3,4-Dihydroxymandelaldehyde. 3,4-Dihydroxyphenylethyleneglycol + NAD+ <=> 3,4-Dihydroxymandelaldehyde + NADH + H+ (R04880, EC 1.1.1.1). Catalysed by S-(hydroxymethyl)glutathione dehydrogenase / alcohol dehydrogenase: Psesu_2747.

Modules complete in this genome
- Tyrosine degradation, tyrosine => homogentisate (M00044)
